Sulfate assimilation in Lachnellula occidentalis

Class: Sulfur metabolism. Proteins placed by automatic annotation (unreviewed entries).

Member: sulfate adenylyltransferase (EC 2.7.7.4); adenylyl-sulfate kinase (EC 2.7.1.25). Genes: MET3 (LOCC1_G002204, A0A8H8S8A3)
  sulfate + ATP + H(+) = adenosine 5'-phosphosulfate + diphosphate [RHEA:18133]
  adenosine 5'-phosphosulfate + ATP = 3'-phosphoadenylyl sulfate + ADP + H(+) [RHEA:24152]
